# Fatty Acid Oxidation (Steareate) (SMP0376322)

Organism: Bacteroides sp. 4_1_36
Category: Metabolite Pathway / Metabolic
Propagated by homology from SMP0001040

## Description
Fatty acid oxidation is also known as beta-oxidation. Fatty acids are an important energy source because they are anhydrous and can be reduced. Fatty acids are good sources of energy as they yield more energy than carbohydrates. The fatty acid oxidation pathway degrades fatty acids into acetyl-CoA under anaerobic and aerobic conditions. Enzymes of this pathway can process short and long chain fatty acids. The first step in the pathway is the conversion of acyl-CoA to enoyl-CoA. The pathway continues in a cycle, each turn removing two carbon atoms from the input acyl-CoA to produce acetyl-CoA. Each turn also produces NADH.

## Reactions among these elements
1. Stearoyl-CoA + Hydrogen Ion + an oxidized electron-transfer flavoprotein  => Reduced electron-transfer flavoprotein + (2E)-Octadecenoyl-CoA

## Proteins
Aspartate--tRNA ligase

## Genes in the diagram
sppA, HMPREF1007_00606, ilvB, HMPREF1007_02517, aspS

## Compounds and other labels in the diagram
(2E)-Octadecenoyl-CoA; 3-hydroxyoctadecanoyl-CoA; 3-Oxooctadecanoyl-CoA; Acetyl-CoA; Adenosine monophosphate; Adenosine triphosphate; an oxidized electron-transfer flavoprotein ; Coenzyme A; Fatty acid; Hydrogen Ion; NAD; NADH; Peptide; Reduced electron-transfer flavoprotein; Stearic acid; Stearoyl-CoA; Water